Butanoate metabolism - Sphaerochaeta associata
KEGG pathway sass00650
Organism: Sphaerochaeta associata (Prokaryotes > Bacteria > Spirochaetota > Sphaerochaeta)
Genes are placed on KEGG's reference pathway by orthology. The organism may not use every step.
Class: Metabolism > Carbohydrate metabolism

[Reactions]
  Pyruvate => Acetyl-CoA. Acetyl-CoA + Formate <=> CoA + Pyruvate (R00212, EC 2.3.1.54). Catalysed by formate C-acetyltransferase: pflB (MUG09_05975).
  Pyruvate => (S)-2-Acetolactate. (S)-2-Acetolactate + CO2 <=> 2 Pyruvate (R00226, EC 2.2.1.6). Catalysed by acetolactate synthase I/II/III large subunit: ilvB (MUG09_05455); acetolactate synthase I/III small subunit: ilvN (MUG09_05415).
  (S)-2-Acetolactate => (R)-Acetoin. (S)-2-Acetolactate <=> (R)-Acetoin + CO2 (R02948, EC 4.1.1.5). Catalysed by acetolactate decarboxylase: budA (MUG09_14460).
  (R)-Acetoin <=> (R,R)-Butane-2,3-diol. (R,R)-Butane-2,3-diol + NAD+ <=> (R)-Acetoin + NADH + H+ (R02946, EC 1.1.1.4). Catalysed by (R,R)-butanediol dehydrogenase / meso-butanediol dehydrogenase / diacetyl reductase: MUG09_03080.
  Diacetyl => (R)-Acetoin. (R)-Acetoin + NAD+ <=> Diacetyl + NADH + H+ (R02855, EC 1.1.1.303). Catalysed by (R,R)-butanediol dehydrogenase / meso-butanediol dehydrogenase / diacetyl reductase: MUG09_03080.
  Pyruvate => Acetyl-CoA. 2 Reduced ferredoxin + Acetyl-CoA + CO2 + 2 H+ <=> 2 Oxidized ferredoxin + Pyruvate + CoA (R01196, EC 1.2.7.1). Catalysed by pyruvate-ferredoxin/flavodoxin oxidoreductase: nifJ (MUG09_00325).
  Butanal => Butanoyl-CoA. Butanal + CoA + NAD+ <=> Butanoyl-CoA + NADH + H+ (R01172, EC 1.2.1.10). Catalysed by acetaldehyde dehydrogenase / alcohol dehydrogenase: adhE (MUG09_05490).
  Crotonoyl-CoA => Butanoyl-CoA. Butanoyl-CoA + NAD+ <=> Crotonoyl-CoA + NADH + H+ (R01171, EC 1.3.1.44). Catalysed by enoyl-[acyl-carrier protein] reductase / trans-2-enoyl-CoA reductase (NAD+): MUG09_02580.
  Glutaconyl-1-CoA => Crotonoyl-CoA. Glutaconyl-1-CoA <=> Crotonoyl-CoA + CO2 (R03028, EC 1.3.8.6, 7.2.4.5). Catalysed by carboxybiotin decarboxylase: MUG09_03040, MUG09_03225.
  meso-2,3-Butanediol <=> (S)-Acetoin. meso-2,3-Butanediol + NAD+ <=> (S)-Acetoin + NADH + H+ (R10504, EC 1.1.1.-). Catalysed by (R,R)-butanediol dehydrogenase / meso-butanediol dehydrogenase / diacetyl reductase: MUG09_03080.
